Organism: Imshaugia aleurites. Proteins placed by automatic annotation (unreviewed entries).

Sub-pathway: L-glutamate from 2-oxoglutarate and L-glutamine (NAD(+) route)
Step 1 of 1: glutamate synthase (NADH) (EC 1.4.1.14). Genes: GLT1 (IMSHALPRED_001127, A0A8H3J1B7)
  2 L-glutamate + NAD(+) = L-glutamine + 2-oxoglutarate + NADH + H(+) [RHEA:13753]

Pathway: L-glutamate biosynthesis via GLT pathway (amino-acid biosynthesis) in Imshaugia aleurites.
